25 > 1 > 4 > 2 > 2
Solanum tuberosum, MapMan bin assignment (Mercator4 v7, UniTato)

Identifier: 25.1.4.2.2
Parent bin: 25 > 1 > 4 > 2

Genes assigned to this bin (1):
- Soltu.DM.03G022630
